Methylglyoxal degradation in Aspergillus fumigatus Af293

Class: Secondary metabolite metabolism. Proteins placed by automatic annotation (unreviewed entries).

Sub-pathway: (R)-lactate from methylglyoxal
Step 1 of 2: lactoylglutathione lyase (EC 4.4.1.5). Genes: AFUA_6G07940 (Q4WN17)
  (R)-S-lactoylglutathione = methylglyoxal + glutathione [RHEA:19069]
Step 2 of 2: hydroxyacylglutathione hydrolase (EC 3.1.2.6). Genes: AFUA_5G12840 (Q4WVP5)
  an S-(2-hydroxyacyl)glutathione + H2O = a 2-hydroxy carboxylate + glutathione + H(+) [RHEA:21864]
